UDP-alpha-D-xylose biosynthesis in Citrus x clementina

Class: Nucleotide-sugar biosynthesis. Proteins placed by automatic annotation (unreviewed entries).

Sub-pathway: UDP-alpha-D-xylose from UDP-alpha-D-glucuronate
Step 1 of 1: UDP-glucuronate decarboxylase (EC 4.1.1.35). Genes: CICLE_v10028768mg (V4SGQ6), CICLE_v10031983mg (V4T7T3)
  UDP-alpha-D-glucuronate + H(+) = UDP-alpha-D-xylose + CO2 [RHEA:23916]

Not placed at a step:
Other members. Genes: CICLE_v10031983mg (V4SNA8), CICLE_v10011665mg (V4STD3), CICLE_v10004959mg (V4U0L8), CICLE_v10020167mg (V4VW82)
